A KEGG organism pathway
Organism: Borreliella burgdorferi ZS7 (Prokaryotes > Bacteria > Spirochaetota > Borreliella)
Genes are placed on KEGG's reference pathway by orthology. The organism may not use every step.

[Genes]
- recJ (BbuZS7_0260): single-stranded-DNA-specific exonuclease RecJ [K07462; EC 3.1.-.-]
- BbuZS7_0114: single-stranded DNA-binding protein (SSB) [K03111]
- recA (BbuZS7_0131): protein RecA [K03553]
- BbuZS7_0558: DNA polymerase I superfamily protein [K02335; EC 2.7.7.7]
- ruvA (BbuZS7_0023): holliday junction DNA helicase RuvA [K03550]
- ruvB (BbuZS7_0022): holliday junction DNA helicase RuvB [K03551; EC 5.6.2.4]
- recG (BbuZS7_0594): ATP-dependent DNA helicase RecG [K03655; EC 5.6.2.4]
- recB (BbuZS7_0653): exodeoxyribonuclease V, beta subunit [K03582; EC 3.1.11.5]
- BbuZS7_0654: exodeoxyribonuclease V, gamma chain [K03583; EC 3.1.11.5]
- recD (BbuZS7_0652): exodeoxyribonuclease V, alpha subunit [K03581; EC 3.1.11.5]
- BbuZS7_0592: DNA polymerase III subunit alpha [K02337; EC 2.7.7.7]
- dnaN (BbuZS7_0444): DNA polymerase III, beta subunit [K02338; EC 2.7.7.7]
- BbuZS7_0473: DNA polymerase III, subunits gamma and tau [K02343; EC 2.7.7.7]
- BbuZS7_0793: conserved hypothetical protein [K02343; EC 2.7.7.7]
- BbuZS7_0462: DNA polymerase III, delta subunit superfamily protein [K02340; EC 2.7.7.7]
- priA (BbuZS7_0014): primosomal protein N' [K04066; EC 5.6.2.4]

Name of this pathway: Homologous recombination - Borreliella burgdorferi ZS7
KEGG pathway bbz03440
Class: Genetic Information Processing > Replication and repair

Homologous recombination (HR) is essential for the accurate repair of DNA double-strand breaks (DSBs), potentially lethal lesions. HR takes place in the late S-G2 phase of the cell cycle and involves the generation of a single-stranded region of DNA, followed by strand invasion, formation of a Holliday junction, DNA synthesis using the intact strand as a template, branch migration and resolution. It is investigated that RecA/Rad51 family proteins play a central role. The breast cancer susceptibility protein Brca2 and the RecQ helicase BLM (Bloom syndrome mutated) are tumor suppressors that maintain genome integrity, at least in part, through HR.
